Medtr5g048350 targets
Medicago truncatula, PlantRegMap

Method: promoter motif matches that lie in conserved elements or pass the FunTFBS conservation filter

Targets with a functional binding site (FunTFBS) (199):
Medtr3g115560, Medtr8g021380, Medtr1g085100, Medtr6g016500, Medtr4g129620, Medtr4g090610, Medtr7g108535, Medtr4g080350, Medtr5g005030, Medtr6g471850, Medtr5g020580, Medtr2g008120, Medtr2g058470, Medtr3g033730, Medtr3g086190, Medtr3g085850, Medtr2g461970, Medtr8g012240, Medtr1g090250, Medtr8g085370, Medtr3g023780, Medtr6g085070, Medtr3g075030, Medtr4g071900, Medtr7g108775,
Medtr5g010060, Medtr1g085240, Medtr1g041800, Medtr7g111367, Medtr5g056550, Medtr8g077950, Medtr4g122830, Medtr4g011270, Medtr2g064650, Medtr5g082480, Medtr3g436170, Medtr2g082910, Medtr4g010100, Medtr8g014740, Medtr5g011250, Medtr4g131060, Medtr8g012620, Medtr4g063500, Medtr8g099655, Medtr4g114690, Medtr3g091190, Medtr8g091370, Medtr6g090535, Medtr3g067715, Medtr1g078420,
Medtr6g453400, Medtr5g045370, Medtr8g092170, Medtr8g014030, Medtr4g095490, Medtr5g020230, Medtr4g048040, Medtr1g067750, Medtr2g073370, Medtr7g018170, Medtr2g013580, Medtr6g059330, Medtr1g021100, Medtr5g088450, Medtr6g084640, Medtr5g024740, Medtr1g054175, Medtr1g075320, Medtr4g102790, Medtr4g006290, Medtr3g053790, Medtr6g024085, Medtr1g100787, Medtr7g092770, Medtr7g111330,
Medtr1g021150, Medtr3g087590, Medtr3g073320, Medtr2g082570, Medtr7g093360, Medtr3g094840, Medtr1g102580, Medtr1g069960, Medtr4g033265, Medtr7g106310, Medtr7g109920, Medtr5g066320, Medtr2g099740, Medtr1g038820, Medtr1g110910, Medtr3g028190, Medtr7g118260, Medtr7g112330, Medtr1g097910, Medtr1g094730, Medtr2g008750, Medtr1g105515, Medtr3g056565, Medtr8g068340, Medtr2g095440,
Medtr1g009900, Medtr7g101290, Medtr7g095960, Medtr8g069760, Medtr3g109250, Medtr8g009190, Medtr1g094045, Medtr1g102430, Medtr1g074310, Medtr4g011250, Medtr2g034810, Medtr5g026910, Medtr7g029405, Medtr3g060680, Medtr8g102300, Medtr2g071620, Medtr1g028560, Medtr7g096830, Medtr3g086630, Medtr3g047380, Medtr2g023890, Medtr4g095075, Medtr3g462150, Medtr2g026670, Medtr5g059200,
Medtr2g087820, Medtr0041s0100, Medtr5g007713, Medtr3g115240, Medtr2g016500, Medtr5g007717, Medtr3g098750, Medtr2g079430, Medtr1g075260, Medtr3g097240, Medtr1g041810, Medtr4g113600, Medtr1g083790, Medtr3g088220, Medtr4g113710, Medtr2g035990, Medtr1g054545, Medtr3g100690, Medtr2g101820, Medtr3g090760, Medtr8g028410, Medtr1g087500, Medtr4g069840, Medtr1g086350, Medtr4g096870,
Medtr5g023830, Medtr4g114120, Medtr1g083670, Medtr2g078060, Medtr2g049780, Medtr1g082890, Medtr1g061730, Medtr3g088675, Medtr8g071300, Medtr8g066460, Medtr4g011340, Medtr3g107730, Medtr1g103070, Medtr3g096525, Medtr3g028740, Medtr8g066093, Medtr1g047370, Medtr3g110330, Medtr1g090663, Medtr3g098960, Medtr2g042720, Medtr3g103090, Medtr8g093840, Medtr3g099767, Medtr4g073660,
Medtr5g027790, Medtr8g093620, Medtr7g059010, Medtr8g020770, Medtr8g102830, Medtr4g104360, Medtr3g085400, Medtr8g075190, Medtr4g013205, Medtr7g070740, Medtr6g016680, Medtr8g107440, Medtr8g066340, Medtr4g116890, Medtr7g080450, Medtr1g026110, Medtr3g093050, Medtr1g097935, Medtr1g074230, Medtr7g079430, Medtr2g101650, Medtr8g074420, Medtr4g131010, Medtr7g077420

Targets with a motif in a conserved element (212):
Medtr7g013730, Medtr1g013600, Medtr5g029650, Medtr5g011780, Medtr8g104980, Medtr1g054285, Medtr5g059410, Medtr7g093350, Medtr0052s0100, Medtr4g015960, Medtr5g026510, Medtr8g096310, Medtr8g016390, Medtr1g090530, Medtr3g069570, Medtr1g068970, Medtr0052s0120, Medtr8g040080, Medtr8g089820, Medtr4g104410, Medtr8g447090, Medtr1g101600, Medtr7g103280, Medtr0052s0080, Medtr2g022900,
Medtr3g109860, Medtr8g106840, Medtr8g105820, Medtr2g016030, Medtr8g005430, Medtr6g041980, Medtr5g096320, Medtr7g446190, Medtr4g094885, Medtr7g113100, Medtr0021s0190, Medtr3g028460, Medtr3g116760, Medtr1g112940, Medtr3g063050, Medtr5g080940, Medtr0154s0020, Medtr7g108945, Medtr3g036100, Medtr4g081130, Medtr1g073800, Medtr5g081950, Medtr0052s0070, Medtr3g094740, Medtr4g107010,
Medtr3g080230, Medtr8g046180, Medtr2g093680, Medtr3g114780, Medtr5g091200, Medtr5g018010, Medtr5g082130, Medtr1g102520, Medtr1g113960, Medtr3g080240, Medtr1g094035, Medtr1g081760, Medtr4g129270, Medtr1g081710, Medtr8g006580, Medtr3g101740, Medtr4g033275, Medtr4g124800, Medtr8g006605, Medtr4g114785, Medtr4g132080, Medtr4g108370, Medtr2g080010, Medtr3g102180, Medtr5g032070,
Medtr7g111260, Medtr5g010950, Medtr6g466060, Medtr3g115220, Medtr2g103950, Medtr3g436390, Medtr0055s0090, Medtr0515s0020, Medtr8g022440, Medtr4g059520, Medtr7g080030, Medtr4g134400, Medtr1g116947, Medtr3g110460, Medtr3g108700, Medtr6g027700, Medtr3g061520, Medtr0210s0010, Medtr2g027290, Medtr3g110048, Medtr8g089420, Medtr4g015970, Medtr8g063820, Medtr2g043230, Medtr7g088070,
Medtr7g035300, Medtr4g061580, Medtr8g028480, Medtr3g069030, Medtr7g113830, Medtr0055s0120, Medtr5g077700, Medtr8g076620, Medtr4g111935, Medtr1g102420, Medtr5g029910, Medtr4g098740, Medtr2g436340, Medtr4g014670, Medtr6g084120, Medtr7g113640, Medtr4g084280, Medtr5g096530, Medtr1g016760, Medtr5g015210, Medtr7g109350, Medtr1g061120, Medtr1g014270, Medtr2g089140, Medtr4g459420,
Medtr4g089135, Medtr2g025520, Medtr7g116540, Medtr3g113090, Medtr0052s0060, Medtr8g032700, Medtr1g017170, Medtr1g073300, Medtr4g098530, Medtr2g077970, Medtr3g094770, Medtr3g100480, Medtr1g067350, Medtr5g032060, Medtr2g016770, Medtr1g061895, Medtr2g092980, Medtr5g060470, Medtr2g080300, Medtr5g037390, Medtr4g134210, Medtr6g027710, Medtr8g096700, Medtr0152s0120, Medtr2g038410,
Medtr7g022840, Medtr4g078730, Medtr0392s0010, Medtr6g023190, Medtr5g083170, Medtr7g069250, Medtr5g024920, Medtr4g074010, Medtr8g058530, Medtr7g090930, Medtr3g105595, Medtr0246s0050, Medtr5g094650, Medtr3g064700, Medtr8g032570, Medtr1g019990, Medtr1g059840, Medtr6g088500, Medtr4g124650, Medtr7g073340, Medtr5g095740, Medtr8g022380, Medtr4g011910, Medtr8g063410, Medtr5g015480,
Medtr4g114770, Medtr8g063200, Medtr7g035095, Medtr2g078780, Medtr2g030620, Medtr4g097490, Medtr3g086910, Medtr6g472100, Medtr3g085155, Medtr3g112420, Medtr3g109280, Medtr4g131670, Medtr3g103360, Medtr7g022310, Medtr7g035350, Medtr3g491890, Medtr3g100270, Medtr3g112380, Medtr8g102160, Medtr7g094940, Medtr1g021990, Medtr5g039560, Medtr8g005550, Medtr8g021170, Medtr3g437580,
Medtr6g024145, Medtr2g041700, Medtr5g086945, Medtr4g074590, Medtr0021s0200, Medtr8g089110, Medtr8g081550, Medtr7g100335, Medtr2g006290, Medtr7g103030, Medtr2g013370, Medtr2g011690
